MapMan bin: Protein biosynthesis > organelle machinery > mitochondrial ribosome > large ribosomal subunit proteome > component mtRPL23
Species: Acer truncatum
Database: MapMan bin assignment (PLAZA 5.0)
Identifier: 17.7.1.1.22
Parent bin: Protein biosynthesis > organelle machinery > mitochondrial ribosome > large ribosomal subunit proteome

Genes assigned to this bin (1):
- Atru.chr4.63
